A KEGG organism pathway
Organism: Methylomonas montana (Prokaryotes > Bacteria > other Gammaproteobacteria > Methylomonas)
Genes are placed on KEGG's reference pathway by orthology. The organism may not use every step.

## Reactions
  UDP-alpha-D-galactose <=> UDP-glucose. UDP-glucose <=> UDP-alpha-D-galactose (R00291, EC 5.1.3.2). Catalysed by UDP-glucose 4-epimerase: galE (QZJ86_12985).
  alpha-D-Glucose <=> alpha-D-Glucose 6-phosphate. ATP + alpha-D-Glucose <=> ADP + alpha-D-Glucose 6-phosphate (R01786, EC 2.7.1.2). Catalysed by glucokinase: glk (QZJ86_03220).
  D-Glucose 1-phosphate <=> UDP-glucose. UTP + D-Glucose 1-phosphate <=> Diphosphate + UDP-glucose (R00289, EC 2.7.7.9). Catalysed by UTP--glucose-1-phosphate uridylyltransferase: galU (QZJ86_13820).
  D-Glucose 1-phosphate <=> alpha-D-Glucose 6-phosphate (R00959, EC 5.4.2.2). Catalysed by phosphoglucomutase: QZJ86_20315; phosphomannomutase / phosphoglucomutase: QZJ86_03450.

## Other genes on the map
  QZJ86_03370: NAD-dependent epimerase/dehydratase family protein

Name of this pathway: Galactose metabolism - Methylomonas montana
KEGG pathway mmot00052
Class: Metabolism > Carbohydrate metabolism
